Path2Models BMID000000140873: Dioxin degradation
Organism: Hamiltonella defensa subsp. Acyrthosiphon pisum (strain 5AT)
1 reaction.
The model assigns no subsystems; reactions are grouped by the KEGG pathway of their KEGG reaction, so a group may be only a fragment of its pathway. Arrows are two-way because the pipeline did not curate directions.

1. acetaldehyde:NAD+ oxidoreductase (CoA-acetylating), EC 1.2.1.10
   H(+) + NADH(2-) + acetyl-CoA(4-) <=> CoA + acetaldehyde + NAD(+)  (intracellular)